# Amino acid metabolism > biosynthesis > shikimate family > tryptophan > indole-3-glycerol phosphate synthase

Organism: Brassica oleracea
Source: MapMan bin assignment (PLAZA 5.0)

Genes assigned to this bin (7):
- BolC6t35385H
- BolC9t55910H
- BolC7t44416H
- BolC3t17627H
- BolC3t17760H
- BolC7t41475H
- BolC3t17665H

Identifier: 4.1.5.3.4
Parent bin: Amino acid metabolism > biosynthesis > shikimate family > tryptophan
